ATP-dependent chromatin remodelers

Organism: Gallus gallus
Source: Reactome R-GGA-9932444

Inferred computationally, by protein orthology, from the curated human pathway; names of forms and residue numbers follow that pathway's proteins.

Part of: Chromatin organization
Contains the pathways:
- SWI/SNF chromatin remodelers
- CHD chromatin remodelers

PMID: 17081121, 21358755, 15040448, 22952240, 32958894, 23911317, 11583616, 17582821, 12419247, 38081975, 11242054, 14536084, 16263726, 16708073, 28512350, 11242053, 16372014

Participating genes (sub-pathways included) (80): A0A8V0YLZ9, ACTG1L, ACTL6A, ADNP, ARID1A, ARID1B, BCL11A, BCL11B, BCL7A, BCL7B, BICRA, BRD7, BRD9, CBX1, CBX3, CDK2AP1, CDK2AP2, CHD1, CHD2, CHD4, CHD5, CHD6, CHD7, CHD9, CTNNB1, DPF2, FAM124B, GATAD2A, GATAD2B, GLTSCR1L, H2A-IX, H2AC32, H2AX, H2B-I, H2B-V, H2B-VII, H2B-VIII, H2BK1, H3-I, H3-IX, H4-I, HDAC1, HDAC2, HIST1H2B5L, IKZF1, IKZF2, IKZF3, LOC100857358, LOC107050721, MBD2, MBD3, MTA1, MTA2, MTA3, NR2C2, NR2F2, PBRM1, PHF10, PHF6, PWWP2B, RBBP4, SMARCA2, SMARCA4, SMARCB1, SMARCC1, SMARCC2, SMARCD1, SMARCD2, SMARCD3, SMARCE1, SS18, SS18L1, SUMO1, UBE2I, WDR5B, ZMYND8, ZNF532, ZNF592, ZNF687, ZNF827